DNA replication in Rattus norvegicus

Class: Genetic information processing. Proteins placed by automatic annotation (unreviewed entries).

Member: ribonucleoside-diphosphate reductase (EC 1.17.4.1). Genes: Rrm1 (M0R486)
  a 2'-deoxyribonucleoside 5'-diphosphate + [thioredoxin]-disulfide + H2O = a ribonucleoside 5'-diphosphate + [thioredoxin]-dithiol [RHEA:23252]
